MapMan bin: Coenzyme metabolism > pyridoxalphosphate biosynthesis
Species: Oropetium thomaeum
Database: MapMan bin assignment (PLAZA 5.0)
Identifier: 7.7
Parent bin: Coenzyme metabolism
Child terms with annotated genes: Coenzyme metabolism > pyridoxalphosphate biosynthesis > pyridoxal 5'-phosphate synthase complex (2); Coenzyme metabolism > pyridoxalphosphate biosynthesis > salvage biosynthetic pathway (1)

Coenzyme metabolism > pyridoxalphosphate biosynthesis > pyridoxal 5'-phosphate synthase complex (2):
Ot_Chr1_g14262, Ot_Chr7_gn37896

Coenzyme metabolism > pyridoxalphosphate biosynthesis > salvage biosynthetic pathway (1):
Ot_Chr10_g18178
